Organism: Halotalea alkalilenta IHB B 13600, genome GCF_001648175.1 (Gammaproteobacteria); 6 of 12 orthologous groups of one pathway present.

- MenF, Isochorismate synthase (COG1169; EC 5.4.4.2): A5892_RS08020 (WP_223302827.1, 412 aa)
- MenH, 2-succinyl-6-hydroxy-2,4-cyclohexadiene-1-carboxylate synthase (COG0596; EC 4.2.99.20): A5892_RS00670 (WP_064121151.1, 326 aa), A5892_RS04415 (WP_064121771.1, 297 aa), A5892_RS04425 (WP_064121772.1, 305 aa), A5892_RS06495 (WP_082890302.1, 316 aa), A5892_RS08905 (WP_223302837.1, 283 aa), A5892_RS09065 (WP_064122534.1, 252 aa), A5892_RS09085 (WP_223302844.1, 369 aa), A5892_RS10000 (WP_064122681.1, 256 aa), A5892_RS11955 (WP_064122995.1, 258 aa), A5892_RS12640 (WP_223302656.1, 278 aa), A5892_RS12990 (WP_064123167.1, 246 aa), A5892_RS13280 (WP_064123213.1, 331 aa), A5892_RS14040 (WP_064123325.1, 283 aa), A5892_RS14045 (WP_064123326.1, 268 aa), A5892_RS14200 (WP_064123351.1, 258 aa), A5892_RS14530 (WP_064123402.1, 289 aa), A5892_RS15965 (WP_064123631.1, 273 aa), A5892_RS17990 (WP_064123958.1, 253 aa)
- MenE/FadK, O-succinylbenzoic acid-CoA ligase (COG0318; EC 6.2.1.26): A5892_RS05420 (WP_064121932.1, 568 aa), A5892_RS13195 (WP_064123199.1, 502 aa)
- FadM, 1,4-dihydroxy-2-naphthoyl-CoA hydrolase (COG0824; EC 3.1.2.28): A5892_RS05845 (WP_064122004.1, 151 aa), A5892_RS12765 (WP_064123128.1, 135 aa), A5892_RS12960 (WP_064123161.1, 159 aa), A5892_RS16385 (WP_064124564.1, 140 aa)
- Add, 6-amino-6-deoxyfutalosine deaminase (COG1816; EC 3.5.4.40): A5892_RS13430 (WP_082890459.1, 332 aa)
- MtnN, Futalosine hydrolase (COG0775; EC 3.2.2.26): A5892_RS00610 (WP_082890190.1, 309 aa), A5892_RS09720 (WP_064122635.1, 238 aa)
Not found in this genome: MenD (COG1165), MenC (COG1441), MenB (COG0447), MenA (COG1575), MqnA (COG1427), MqnD (COG2107)

Pathway or system: Menaquinone biosynthesis.
